Organism: Anseongella ginsenosidimutans Gsoil 524, genome GCF_008033235.1 (Bacteroidota); 4 of 8 orthologous groups of one pathway present.

- PdxB, 4-phosphoerythronate dehydrogenase (COG1052; EC 1.1.1.290): FRZ59_RS17490 (WP_132129730.1, 318 aa)
  4-phospho-D-erythronate + NAD(+) = (R)-3-hydroxy-2-oxo-4-phosphooxybutanoate + NADH + H(+)
- dxs, Deoxyxylulose-5-phosphate synthase (COG1154; EC 2.2.1.7): FRZ59_RS18315 (WP_132130353.1, 648 aa), FRZ59_RS18645 (WP_225975120.1, 111 aa)
  D-glyceraldehyde 3-phosphate + pyruvate + H(+) = 1-deoxy-D-xylulose 5-phosphate + CO2
- pdxA, 4-hydroxy-L-threonine phosphate dehydrogenase PdxA (COG1995; EC 1.1.1.262): FRZ59_RS07410 (WP_132129294.1, 350 aa)
  4-(phosphooxy)-L-threonine + NAD(+) = 3-amino-2-oxopropyl phosphate + CO2 + NADH
- pdxJ, Pyridoxine 5'-phosphate synthase PdxJ (COG0854; EC 2.6.99.2): FRZ59_RS00100 (WP_132127878.1, 239 aa)
  3-amino-2-oxopropyl phosphate + 1-deoxy-D-xylulose 5-phosphate = pyridoxine 5'-phosphate + phosphate + 2 H2O + H(+)
Not found in this genome: pdxK (COG2240), pdxH (COG0259), SNZ1 (COG0214), SNZ2 (COG0311)

Pathway or system: Pyridoxal phosphate biosynthesis.
